Biosynthesis of secondary metabolites in Schizosaccharomyces pombe (part 6 of 6)
Subsystem of ecModel_batch (Yeast-Species-GEMs, ec_Schizosaccharomyces_pombe_GEM), a genome-scale metabolic model of Schizosaccharomyces pombe. It holds 801 reactions and 237 genes.

679. TAG lipase (1-16:0, 2-18:1, 3-16:0), lipid particle (No3)
   5.623e-07 prot_Q9Y7P3 [cytoplasm] + pmet_r_3280 [lipid particle] => H+ [lipid particle] + palmitate [lipid particle] + diglyceride (1-16:0, 2-18:1) [lipid particle]
   Genes: TGL3 [TLG3_SCHPO]

680. TAG lipase (1-16:0, 2-18:1, 3-16:1), lipid particle (arm)
   triglyceride (1-16:0, 2-18:1, 3-16:1) + H2O => pmet_r_3281  (lipid particle)
   Genes: LDH1 [YDJ8_SCHPO] or TGL4 [YEX5_SCHPO] or TGL3 [TLG3_SCHPO] or TGL5 [YOR081C]

681. TAG lipase (1-16:0, 2-18:1, 3-16:1), lipid particle (No1)
   2.3721e-07 prot_P87056 [cytoplasm] + pmet_r_3281 [lipid particle] => H+ [lipid particle] + palmitoleate [lipid particle] + diglyceride (1-16:0, 2-18:1) [lipid particle]
   Genes: LDH1 [YDJ8_SCHPO]

682. TAG lipase (1-16:0, 2-18:1, 3-16:1), lipid particle (No2)
   2.05e-05 prot_Q9Y827 [cytoplasm] + pmet_r_3281 [lipid particle] => H+ [lipid particle] + palmitoleate [lipid particle] + diglyceride (1-16:0, 2-18:1) [lipid particle]
   Genes: TGL4 [YEX5_SCHPO]

683. TAG lipase (1-16:0, 2-18:1, 3-16:1), lipid particle (No3)
   5.623e-07 prot_Q9Y7P3 [cytoplasm] + pmet_r_3281 [lipid particle] => H+ [lipid particle] + palmitoleate [lipid particle] + diglyceride (1-16:0, 2-18:1) [lipid particle]
   Genes: TGL3 [TLG3_SCHPO]

684. TAG lipase (1-16:0, 2-18:1, 3-18:0), lipid particle (arm)
   triglyceride (1-16:0, 2-18:1, 3-18:0) + H2O => pmet_r_3282  (lipid particle)
   Genes: LDH1 [YDJ8_SCHPO] or TGL4 [YEX5_SCHPO] or TGL3 [TLG3_SCHPO] or TGL5 [YOR081C]

685. TAG lipase (1-16:0, 2-18:1, 3-18:0), lipid particle (No1)
   2.3721e-07 prot_P87056 [cytoplasm] + pmet_r_3282 [lipid particle] => H+ [lipid particle] + stearate [lipid particle] + diglyceride (1-16:0, 2-18:1) [lipid particle]
   Genes: LDH1 [YDJ8_SCHPO]

686. TAG lipase (1-16:0, 2-18:1, 3-18:0), lipid particle (No2)
   2.05e-05 prot_Q9Y827 [cytoplasm] + pmet_r_3282 [lipid particle] => H+ [lipid particle] + stearate [lipid particle] + diglyceride (1-16:0, 2-18:1) [lipid particle]
   Genes: TGL4 [YEX5_SCHPO]

687. TAG lipase (1-16:0, 2-18:1, 3-18:0), lipid particle (No3)
   5.623e-07 prot_Q9Y7P3 [cytoplasm] + pmet_r_3282 [lipid particle] => H+ [lipid particle] + stearate [lipid particle] + diglyceride (1-16:0, 2-18:1) [lipid particle]
   Genes: TGL3 [TLG3_SCHPO]

688. TAG lipase (1-16:0, 2-18:1, 3-18:1), lipid particle (arm)
   triglyceride (1-16:0, 2-18:1, 3-18:1) + H2O => pmet_r_3283  (lipid particle)
   Genes: LDH1 [YDJ8_SCHPO] or TGL4 [YEX5_SCHPO] or TGL3 [TLG3_SCHPO] or TGL5 [YOR081C]

689. TAG lipase (1-16:0, 2-18:1, 3-18:1), lipid particle (No1)
   2.3721e-07 prot_P87056 [cytoplasm] + pmet_r_3283 [lipid particle] => H+ [lipid particle] + oleate [lipid particle] + diglyceride (1-16:0, 2-18:1) [lipid particle]
   Genes: LDH1 [YDJ8_SCHPO]

690. TAG lipase (1-16:0, 2-18:1, 3-18:1), lipid particle (No2)
   2.05e-05 prot_Q9Y827 [cytoplasm] + pmet_r_3283 [lipid particle] => H+ [lipid particle] + oleate [lipid particle] + diglyceride (1-16:0, 2-18:1) [lipid particle]
   Genes: TGL4 [YEX5_SCHPO]

691. TAG lipase (1-16:0, 2-18:1, 3-18:1), lipid particle (No3)
   5.623e-07 prot_Q9Y7P3 [cytoplasm] + pmet_r_3283 [lipid particle] => H+ [lipid particle] + oleate [lipid particle] + diglyceride (1-16:0, 2-18:1) [lipid particle]
   Genes: TGL3 [TLG3_SCHPO]

692. TAG lipase (1-16:1, 2-18:1, 3-16:0), lipid particle (arm)
   triglyceride (1-16:1, 2-18:1, 3-16:0) + H2O => pmet_r_3284  (lipid particle)
   Genes: LDH1 [YDJ8_SCHPO] or TGL4 [YEX5_SCHPO] or TGL3 [TLG3_SCHPO] or TGL5 [YOR081C]

693. TAG lipase (1-16:1, 2-18:1, 3-16:0), lipid particle (No1)
   2.3721e-07 prot_P87056 [cytoplasm] + pmet_r_3284 [lipid particle] => H+ [lipid particle] + palmitate [lipid particle] + diglyceride (1-16:1, 2-18:1) [lipid particle]
   Genes: LDH1 [YDJ8_SCHPO]

694. TAG lipase (1-16:1, 2-18:1, 3-16:0), lipid particle (No2)
   2.05e-05 prot_Q9Y827 [cytoplasm] + pmet_r_3284 [lipid particle] => H+ [lipid particle] + palmitate [lipid particle] + diglyceride (1-16:1, 2-18:1) [lipid particle]
   Genes: TGL4 [YEX5_SCHPO]

695. TAG lipase (1-16:1, 2-18:1, 3-16:0), lipid particle (No3)
   5.623e-07 prot_Q9Y7P3 [cytoplasm] + pmet_r_3284 [lipid particle] => H+ [lipid particle] + palmitate [lipid particle] + diglyceride (1-16:1, 2-18:1) [lipid particle]
   Genes: TGL3 [TLG3_SCHPO]

696. TAG lipase (1-16:1, 2-18:1, 3-16:1), lipid particle (arm)
   triglyceride (1-16:1, 2-18:1, 3-16:1) + H2O => pmet_r_3285  (lipid particle)
   Genes: LDH1 [YDJ8_SCHPO] or TGL4 [YEX5_SCHPO] or TGL3 [TLG3_SCHPO] or TGL5 [YOR081C]

697. TAG lipase (1-16:1, 2-18:1, 3-16:1), lipid particle (No1)
   2.3721e-07 prot_P87056 [cytoplasm] + pmet_r_3285 [lipid particle] => H+ [lipid particle] + palmitoleate [lipid particle] + diglyceride (1-16:1, 2-18:1) [lipid particle]
   Genes: LDH1 [YDJ8_SCHPO]

698. TAG lipase (1-16:1, 2-18:1, 3-16:1), lipid particle (No2)
   2.05e-05 prot_Q9Y827 [cytoplasm] + pmet_r_3285 [lipid particle] => H+ [lipid particle] + palmitoleate [lipid particle] + diglyceride (1-16:1, 2-18:1) [lipid particle]
   Genes: TGL4 [YEX5_SCHPO]

699. TAG lipase (1-16:1, 2-18:1, 3-16:1), lipid particle (No3)
   5.623e-07 prot_Q9Y7P3 [cytoplasm] + pmet_r_3285 [lipid particle] => H+ [lipid particle] + palmitoleate [lipid particle] + diglyceride (1-16:1, 2-18:1) [lipid particle]
   Genes: TGL3 [TLG3_SCHPO]

700. TAG lipase (1-16:1, 2-18:1, 3-18:0), lipid particle (arm)
   triglyceride (1-16:1, 2-18:1, 3-18:0) + H2O => pmet_r_3286  (lipid particle)
   Genes: LDH1 [YDJ8_SCHPO] or TGL4 [YEX5_SCHPO] or TGL3 [TLG3_SCHPO] or TGL5 [YOR081C]

701. TAG lipase (1-16:1, 2-18:1, 3-18:0), lipid particle (No1)
   2.3721e-07 prot_P87056 [cytoplasm] + pmet_r_3286 [lipid particle] => H+ [lipid particle] + stearate [lipid particle] + diglyceride (1-16:1, 2-18:1) [lipid particle]
   Genes: LDH1 [YDJ8_SCHPO]

702. TAG lipase (1-16:1, 2-18:1, 3-18:0), lipid particle (No2)
   2.05e-05 prot_Q9Y827 [cytoplasm] + pmet_r_3286 [lipid particle] => H+ [lipid particle] + stearate [lipid particle] + diglyceride (1-16:1, 2-18:1) [lipid particle]
   Genes: TGL4 [YEX5_SCHPO]

703. TAG lipase (1-16:1, 2-18:1, 3-18:0), lipid particle (No3)
   5.623e-07 prot_Q9Y7P3 [cytoplasm] + pmet_r_3286 [lipid particle] => H+ [lipid particle] + stearate [lipid particle] + diglyceride (1-16:1, 2-18:1) [lipid particle]
   Genes: TGL3 [TLG3_SCHPO]

704. TAG lipase (1-16:1, 2-18:1, 3-18:1), lipid particle (arm)
   triglyceride (1-16:1, 2-18:1, 3-18:1) + H2O => pmet_r_3287  (lipid particle)
   Genes: LDH1 [YDJ8_SCHPO] or TGL4 [YEX5_SCHPO] or TGL3 [TLG3_SCHPO] or TGL5 [YOR081C]

705. TAG lipase (1-16:1, 2-18:1, 3-18:1), lipid particle (No1)
   2.3721e-07 prot_P87056 [cytoplasm] + pmet_r_3287 [lipid particle] => H+ [lipid particle] + oleate [lipid particle] + diglyceride (1-16:1, 2-18:1) [lipid particle]
   Genes: LDH1 [YDJ8_SCHPO]

706. TAG lipase (1-16:1, 2-18:1, 3-18:1), lipid particle (No2)
   2.05e-05 prot_Q9Y827 [cytoplasm] + pmet_r_3287 [lipid particle] => H+ [lipid particle] + oleate [lipid particle] + diglyceride (1-16:1, 2-18:1) [lipid particle]
   Genes: TGL4 [YEX5_SCHPO]

707. TAG lipase (1-16:1, 2-18:1, 3-18:1), lipid particle (No3)
   5.623e-07 prot_Q9Y7P3 [cytoplasm] + pmet_r_3287 [lipid particle] => H+ [lipid particle] + oleate [lipid particle] + diglyceride (1-16:1, 2-18:1) [lipid particle]
   Genes: TGL3 [TLG3_SCHPO]

708. TAG lipase (1-18:0, 2-18:1, 3-16:0), lipid particle (arm)
   triglyceride (1-18:0, 2-18:1, 3-16:0) + H2O => pmet_r_3288  (lipid particle)
   Genes: LDH1 [YDJ8_SCHPO] or TGL4 [YEX5_SCHPO] or TGL3 [TLG3_SCHPO] or TGL5 [YOR081C]

709. TAG lipase (1-18:0, 2-18:1, 3-16:0), lipid particle (No1)
   2.3721e-07 prot_P87056 [cytoplasm] + pmet_r_3288 [lipid particle] => H+ [lipid particle] + palmitate [lipid particle] + diglyceride (1-18:0, 2-18:1) [lipid particle]
   Genes: LDH1 [YDJ8_SCHPO]

710. TAG lipase (1-18:0, 2-18:1, 3-16:0), lipid particle (No2)
   2.05e-05 prot_Q9Y827 [cytoplasm] + pmet_r_3288 [lipid particle] => H+ [lipid particle] + palmitate [lipid particle] + diglyceride (1-18:0, 2-18:1) [lipid particle]
   Genes: TGL4 [YEX5_SCHPO]

711. TAG lipase (1-18:0, 2-18:1, 3-16:0), lipid particle (No3)
   5.623e-07 prot_Q9Y7P3 [cytoplasm] + pmet_r_3288 [lipid particle] => H+ [lipid particle] + palmitate [lipid particle] + diglyceride (1-18:0, 2-18:1) [lipid particle]
   Genes: TGL3 [TLG3_SCHPO]

712. TAG lipase (1-18:0, 2-18:1, 3-16:1), lipid particle (arm)
   triglyceride (1-18:0, 2-18:1, 3-16:1) + H2O => pmet_r_3289  (lipid particle)
   Genes: LDH1 [YDJ8_SCHPO] or TGL4 [YEX5_SCHPO] or TGL3 [TLG3_SCHPO] or TGL5 [YOR081C]

713. TAG lipase (1-18:0, 2-18:1, 3-16:1), lipid particle (No1)
   2.3721e-07 prot_P87056 [cytoplasm] + pmet_r_3289 [lipid particle] => H+ [lipid particle] + palmitoleate [lipid particle] + diglyceride (1-18:0, 2-18:1) [lipid particle]
   Genes: LDH1 [YDJ8_SCHPO]

714. TAG lipase (1-18:0, 2-18:1, 3-16:1), lipid particle (No2)
   2.05e-05 prot_Q9Y827 [cytoplasm] + pmet_r_3289 [lipid particle] => H+ [lipid particle] + palmitoleate [lipid particle] + diglyceride (1-18:0, 2-18:1) [lipid particle]
   Genes: TGL4 [YEX5_SCHPO]

715. TAG lipase (1-18:0, 2-18:1, 3-16:1), lipid particle (No3)
   5.623e-07 prot_Q9Y7P3 [cytoplasm] + pmet_r_3289 [lipid particle] => H+ [lipid particle] + palmitoleate [lipid particle] + diglyceride (1-18:0, 2-18:1) [lipid particle]
   Genes: TGL3 [TLG3_SCHPO]

716. TAG lipase (1-18:0, 2-18:1, 3-18:0), lipid particle (arm)
   triglyceride (1-18:0, 2-18:1, 3-18:0) + H2O => pmet_r_3290  (lipid particle)
   Genes: LDH1 [YDJ8_SCHPO] or TGL4 [YEX5_SCHPO] or TGL3 [TLG3_SCHPO] or TGL5 [YOR081C]

717. TAG lipase (1-18:0, 2-18:1, 3-18:0), lipid particle (No1)
   2.3721e-07 prot_P87056 [cytoplasm] + pmet_r_3290 [lipid particle] => H+ [lipid particle] + stearate [lipid particle] + diglyceride (1-18:0, 2-18:1) [lipid particle]
   Genes: LDH1 [YDJ8_SCHPO]

718. TAG lipase (1-18:0, 2-18:1, 3-18:0), lipid particle (No2)
   2.05e-05 prot_Q9Y827 [cytoplasm] + pmet_r_3290 [lipid particle] => H+ [lipid particle] + stearate [lipid particle] + diglyceride (1-18:0, 2-18:1) [lipid particle]
   Genes: TGL4 [YEX5_SCHPO]

719. TAG lipase (1-18:0, 2-18:1, 3-18:0), lipid particle (No3)
   5.623e-07 prot_Q9Y7P3 [cytoplasm] + pmet_r_3290 [lipid particle] => H+ [lipid particle] + stearate [lipid particle] + diglyceride (1-18:0, 2-18:1) [lipid particle]
   Genes: TGL3 [TLG3_SCHPO]

720. TAG lipase (1-18:0, 2-18:1, 3-18:1), lipid particle (arm)
   triglyceride (1-18:0, 2-18:1, 3-18:1) + H2O => pmet_r_3291  (lipid particle)
   Genes: LDH1 [YDJ8_SCHPO] or TGL4 [YEX5_SCHPO] or TGL3 [TLG3_SCHPO] or TGL5 [YOR081C]

721. TAG lipase (1-18:0, 2-18:1, 3-18:1), lipid particle (No1)
   2.3721e-07 prot_P87056 [cytoplasm] + pmet_r_3291 [lipid particle] => H+ [lipid particle] + oleate [lipid particle] + diglyceride (1-18:0, 2-18:1) [lipid particle]
   Genes: LDH1 [YDJ8_SCHPO]

722. TAG lipase (1-18:0, 2-18:1, 3-18:1), lipid particle (No2)
   2.05e-05 prot_Q9Y827 [cytoplasm] + pmet_r_3291 [lipid particle] => H+ [lipid particle] + oleate [lipid particle] + diglyceride (1-18:0, 2-18:1) [lipid particle]
   Genes: TGL4 [YEX5_SCHPO]

723. TAG lipase (1-18:0, 2-18:1, 3-18:1), lipid particle (No3)
   5.623e-07 prot_Q9Y7P3 [cytoplasm] + pmet_r_3291 [lipid particle] => H+ [lipid particle] + oleate [lipid particle] + diglyceride (1-18:0, 2-18:1) [lipid particle]
   Genes: TGL3 [TLG3_SCHPO]

724. TAG lipase (1-18:1, 2-18:1, 3-16:0), lipid particle (arm)
   triglyceride (1-18:1, 2-18:1, 3-16:0) + H2O => pmet_r_3292  (lipid particle)
   Genes: LDH1 [YDJ8_SCHPO] or TGL4 [YEX5_SCHPO] or TGL3 [TLG3_SCHPO] or TGL5 [YOR081C]

725. TAG lipase (1-18:1, 2-18:1, 3-16:0), lipid particle (No1)
   2.3721e-07 prot_P87056 [cytoplasm] + pmet_r_3292 [lipid particle] => H+ [lipid particle] + palmitate [lipid particle] + diglyceride (1-18:1, 2-18:1) [lipid particle]
   Genes: LDH1 [YDJ8_SCHPO]

726. TAG lipase (1-18:1, 2-18:1, 3-16:0), lipid particle (No2)
   2.05e-05 prot_Q9Y827 [cytoplasm] + pmet_r_3292 [lipid particle] => H+ [lipid particle] + palmitate [lipid particle] + diglyceride (1-18:1, 2-18:1) [lipid particle]
   Genes: TGL4 [YEX5_SCHPO]

727. TAG lipase (1-18:1, 2-18:1, 3-16:0), lipid particle (No3)
   5.623e-07 prot_Q9Y7P3 [cytoplasm] + pmet_r_3292 [lipid particle] => H+ [lipid particle] + palmitate [lipid particle] + diglyceride (1-18:1, 2-18:1) [lipid particle]
   Genes: TGL3 [TLG3_SCHPO]

728. TAG lipase (1-18:1, 2-18:1, 3-16:1), lipid particle (arm)
   triglyceride (1-18:1, 2-18:1, 3-16:1) + H2O => pmet_r_3293  (lipid particle)
   Genes: LDH1 [YDJ8_SCHPO] or TGL4 [YEX5_SCHPO] or TGL3 [TLG3_SCHPO] or TGL5 [YOR081C]

729. TAG lipase (1-18:1, 2-18:1, 3-16:1), lipid particle (No1)
   2.3721e-07 prot_P87056 [cytoplasm] + pmet_r_3293 [lipid particle] => H+ [lipid particle] + palmitoleate [lipid particle] + diglyceride (1-18:1, 2-18:1) [lipid particle]
   Genes: LDH1 [YDJ8_SCHPO]

730. TAG lipase (1-18:1, 2-18:1, 3-16:1), lipid particle (No2)
   2.05e-05 prot_Q9Y827 [cytoplasm] + pmet_r_3293 [lipid particle] => H+ [lipid particle] + palmitoleate [lipid particle] + diglyceride (1-18:1, 2-18:1) [lipid particle]
   Genes: TGL4 [YEX5_SCHPO]

731. TAG lipase (1-18:1, 2-18:1, 3-16:1), lipid particle (No3)
   5.623e-07 prot_Q9Y7P3 [cytoplasm] + pmet_r_3293 [lipid particle] => H+ [lipid particle] + palmitoleate [lipid particle] + diglyceride (1-18:1, 2-18:1) [lipid particle]
   Genes: TGL3 [TLG3_SCHPO]

732. TAG lipase (1-18:1, 2-18:1, 3-18:0), lipid particle (arm)
   triglyceride (1-18:1, 2-18:1, 3-18:0) + H2O => pmet_r_3294  (lipid particle)
   Genes: LDH1 [YDJ8_SCHPO] or TGL4 [YEX5_SCHPO] or TGL3 [TLG3_SCHPO] or TGL5 [YOR081C]

733. TAG lipase (1-18:1, 2-18:1, 3-18:0), lipid particle (No1)
   2.3721e-07 prot_P87056 [cytoplasm] + pmet_r_3294 [lipid particle] => H+ [lipid particle] + stearate [lipid particle] + diglyceride (1-18:1, 2-18:1) [lipid particle]
   Genes: LDH1 [YDJ8_SCHPO]

734. TAG lipase (1-18:1, 2-18:1, 3-18:0), lipid particle (No2)
   2.05e-05 prot_Q9Y827 [cytoplasm] + pmet_r_3294 [lipid particle] => H+ [lipid particle] + stearate [lipid particle] + diglyceride (1-18:1, 2-18:1) [lipid particle]
   Genes: TGL4 [YEX5_SCHPO]

735. TAG lipase (1-18:1, 2-18:1, 3-18:0), lipid particle (No3)
   5.623e-07 prot_Q9Y7P3 [cytoplasm] + pmet_r_3294 [lipid particle] => H+ [lipid particle] + stearate [lipid particle] + diglyceride (1-18:1, 2-18:1) [lipid particle]
   Genes: TGL3 [TLG3_SCHPO]

736. TAG lipase (1-18:1, 2-18:1, 3-18:1), lipid particle (arm)
   triglyceride (1-18:1, 2-18:1, 3-18:1) + H2O => pmet_r_3295  (lipid particle)
   Genes: LDH1 [YDJ8_SCHPO] or TGL4 [YEX5_SCHPO] or TGL3 [TLG3_SCHPO] or TGL5 [YOR081C]

737. TAG lipase (1-18:1, 2-18:1, 3-18:1), lipid particle (No1)
   2.3721e-07 prot_P87056 [cytoplasm] + pmet_r_3295 [lipid particle] => H+ [lipid particle] + oleate [lipid particle] + diglyceride (1-18:1, 2-18:1) [lipid particle]
   Genes: LDH1 [YDJ8_SCHPO]

738. TAG lipase (1-18:1, 2-18:1, 3-18:1), lipid particle (No2)
   2.05e-05 prot_Q9Y827 [cytoplasm] + pmet_r_3295 [lipid particle] => H+ [lipid particle] + oleate [lipid particle] + diglyceride (1-18:1, 2-18:1) [lipid particle]
   Genes: TGL4 [YEX5_SCHPO]

739. TAG lipase (1-18:1, 2-18:1, 3-18:1), lipid particle (No3)
   5.623e-07 prot_Q9Y7P3 [cytoplasm] + pmet_r_3295 [lipid particle] => H+ [lipid particle] + oleate [lipid particle] + diglyceride (1-18:1, 2-18:1) [lipid particle]
   Genes: TGL3 [TLG3_SCHPO]

740. PC phospholipase A2 (1-16:0, 2-16:1), lipid particle (No1)
   H2O [lipid particle] + phosphatidylcholine (1-16:0, 2-16:1) [lipid particle] + 2.05e-05 prot_Q9Y827 [cytoplasm] => H+ [lipid particle] + palmitoleate [lipid particle] + 1-acylglycerophosphocholine (16:0) [lipid particle]
   Genes: TGL4 [YEX5_SCHPO]

741. PC phospholipase A2 (1-16:1, 2-16:1), lipid particle (No1)
   H2O [lipid particle] + phosphatidylcholine (1-16:1, 2-16:1) [lipid particle] + 2.05e-05 prot_Q9Y827 [cytoplasm] => H+ [lipid particle] + palmitoleate [lipid particle] + 1-acylglycerophosphocholine (16:1) [lipid particle]
   Genes: TGL4 [YEX5_SCHPO]

742. PC phospholipase A2 (1-18:0, 2-16:1), lipid particle (No1)
   H2O [lipid particle] + phosphatidylcholine (1-18:0, 2-16:1) [lipid particle] + 2.05e-05 prot_Q9Y827 [cytoplasm] => H+ [lipid particle] + palmitoleate [lipid particle] + 1-acylglycerophosphocholine (18:0) [lipid particle]
   Genes: TGL4 [YEX5_SCHPO]

743. PC phospholipase A2 (1-18:1, 2-16:1), lipid particle (No1)
   H2O [lipid particle] + phosphatidylcholine (1-18:1, 2-16:1) [lipid particle] + 2.05e-05 prot_Q9Y827 [cytoplasm] => H+ [lipid particle] + palmitoleate [lipid particle] + 1-acylglycerophosphocholine (18:1) [lipid particle]
   Genes: TGL4 [YEX5_SCHPO]

744. PC phospholipase A2 (1-16:0, 2-18:1), lipid particle (No1)
   H2O [lipid particle] + phosphatidylcholine (1-16:0, 2-18:1) [lipid particle] + 2.05e-05 prot_Q9Y827 [cytoplasm] => H+ [lipid particle] + oleate [lipid particle] + 1-acylglycerophosphocholine (16:0) [lipid particle]
   Genes: TGL4 [YEX5_SCHPO]

745. PC phospholipase A2 (1-16:1, 2-18:1), lipid particle (No1)
   H2O [lipid particle] + phosphatidylcholine (1-16:1, 2-18:1) [lipid particle] + 2.05e-05 prot_Q9Y827 [cytoplasm] => H+ [lipid particle] + oleate [lipid particle] + 1-acylglycerophosphocholine (16:1) [lipid particle]
   Genes: TGL4 [YEX5_SCHPO]

746. PC phospholipase A2 (1-18:0, 2-18:1), lipid particle (No1)
   H2O [lipid particle] + phosphatidylcholine (1-18:0, 2-18:1) [lipid particle] + 2.05e-05 prot_Q9Y827 [cytoplasm] => H+ [lipid particle] + oleate [lipid particle] + 1-acylglycerophosphocholine (18:0) [lipid particle]
   Genes: TGL4 [YEX5_SCHPO]

747. PC phospholipase A2 (1-18:1, 2-18:1), lipid particle (No1)
   H2O [lipid particle] + phosphatidylcholine (1-18:1, 2-18:1) [lipid particle] + 2.05e-05 prot_Q9Y827 [cytoplasm] => H+ [lipid particle] + oleate [lipid particle] + 1-acylglycerophosphocholine (18:1) [lipid particle]
   Genes: TGL4 [YEX5_SCHPO]

748. PE phospholipase A2 (1-16:0, 2-16:1), lipid particle (No1)
   H2O [lipid particle] + phosphatidylethanolamine (1-16:0, 2-16:1) [lipid particle] + 2.05e-05 prot_Q9Y827 [cytoplasm] => H+ [lipid particle] + palmitoleate [lipid particle] + 1-acylglycerophosphoethanolamine (16:0) [lipid particle]
   Genes: TGL4 [YEX5_SCHPO]

749. PE phospholipase A2 (1-16:1, 2-16:1), lipid particle (No1)
   H2O [lipid particle] + phosphatidylethanolamine (1-16:1, 2-16:1) [lipid particle] + 2.05e-05 prot_Q9Y827 [cytoplasm] => H+ [lipid particle] + palmitoleate [lipid particle] + 1-acylglycerophosphoethanolamine (16:1) [lipid particle]
   Genes: TGL4 [YEX5_SCHPO]

750. PE phospholipase A2 (1-18:0, 2-16:1), lipid particle (No1)
   H2O [lipid particle] + phosphatidylethanolamine (1-18:0, 2-16:1) [lipid particle] + 2.05e-05 prot_Q9Y827 [cytoplasm] => H+ [lipid particle] + palmitoleate [lipid particle] + 1-acylglycerophosphoethanolamine (18:0) [lipid particle]
   Genes: TGL4 [YEX5_SCHPO]

751. PE phospholipase A2 (1-18:1, 2-16:1), lipid particle (No1)
   H2O [lipid particle] + phosphatidylethanolamine (1-18:1, 2-16:1) [lipid particle] + 2.05e-05 prot_Q9Y827 [cytoplasm] => H+ [lipid particle] + palmitoleate [lipid particle] + 1-acylglycerophosphoethanolamine (18:1) [lipid particle]
   Genes: TGL4 [YEX5_SCHPO]

752. PE phospholipase A2 (1-16:0, 2-18:1), lipid particle (No1)
   H2O [lipid particle] + phosphatidylethanolamine (1-16:0, 2-18:1) [lipid particle] + 2.05e-05 prot_Q9Y827 [cytoplasm] => H+ [lipid particle] + oleate [lipid particle] + 1-acylglycerophosphoethanolamine (16:0) [lipid particle]
   Genes: TGL4 [YEX5_SCHPO]

753. PE phospholipase A2 (1-16:1, 2-18:1), lipid particle (No1)
   H2O [lipid particle] + phosphatidylethanolamine (1-16:1, 2-18:1) [lipid particle] + 2.05e-05 prot_Q9Y827 [cytoplasm] => H+ [lipid particle] + oleate [lipid particle] + 1-acylglycerophosphoethanolamine (16:1) [lipid particle]
   Genes: TGL4 [YEX5_SCHPO]

754. PE phospholipase A2 (1-18:0, 2-18:1), lipid particle (No1)
   H2O [lipid particle] + phosphatidylethanolamine (1-18:0, 2-18:1) [lipid particle] + 2.05e-05 prot_Q9Y827 [cytoplasm] => H+ [lipid particle] + oleate [lipid particle] + 1-acylglycerophosphoethanolamine (18:0) [lipid particle]
   Genes: TGL4 [YEX5_SCHPO]

755. PE phospholipase A2 (1-18:1, 2-18:1), lipid particle (No1)
   H2O [lipid particle] + phosphatidylethanolamine (1-18:1, 2-18:1) [lipid particle] + 2.05e-05 prot_Q9Y827 [cytoplasm] => H+ [lipid particle] + oleate [lipid particle] + 1-acylglycerophosphoethanolamine (18:1) [lipid particle]
   Genes: TGL4 [YEX5_SCHPO]

756. raffinose invertase (No1)
   raffinose [extracellular] + 8.6806e-06 prot_Q10184 [cytoplasm] => D-fructose [extracellular] + melibiose [extracellular]
   Genes: HIS6 [HIS4_SCHPO]

757. cis-prenyltransferase step 01 (No1)
   farnesyl diphosphate [lipid particle] + isopentenyl diphosphate [lipid particle] + 8.4175e-05 prot_O14171 [cytoplasm] => diphosphate [lipid particle] + geranylgeranyl diphosphate [lipid particle]
   Genes: RER2 [YE54_SCHPO]

758. cis-prenyltransferase step 02 (No1)
   geranylgeranyl diphosphate [lipid particle] + isopentenyl diphosphate [lipid particle] + 0.00081699 prot_O14171 [cytoplasm] => diphosphate [lipid particle] + pentaprenyl diphosphate [lipid particle]
   Genes: RER2 [YE54_SCHPO]

759. cis-prenyltransferase step 03 (No1)
   isopentenyl diphosphate [lipid particle] + pentaprenyl diphosphate [lipid particle] + 0.0075075 prot_O14171 [cytoplasm] => diphosphate [lipid particle] + hexaprenyl diphosphate [lipid particle]
   Genes: RER2 [YE54_SCHPO]

760. cis-prenyltransferase step 04 (No1)
   hexaprenyl diphosphate [lipid particle] + isopentenyl diphosphate [lipid particle] + 0.0075075 prot_O14171 [cytoplasm] => diphosphate [lipid particle] + heptaprenyl diphosphate [lipid particle]
   Genes: RER2 [YE54_SCHPO]

761. cis-prenyltransferase step 05 (No1)
   heptaprenyl diphosphate [lipid particle] + isopentenyl diphosphate [lipid particle] + 0.0075075 prot_O14171 [cytoplasm] => diphosphate [lipid particle] + octaprenyl diphosphate [lipid particle]
   Genes: RER2 [YE54_SCHPO]

762. cis-prenyltransferase step 06 (No1)
   isopentenyl diphosphate [lipid particle] + octaprenyl diphosphate [lipid particle] + 0.0075075 prot_O14171 [cytoplasm] => diphosphate [lipid particle] + nonaprenyl diphosphate [lipid particle]
   Genes: RER2 [YE54_SCHPO]

763. cis-prenyltransferase step 07 (No1)
   isopentenyl diphosphate [lipid particle] + nonaprenyl diphosphate [lipid particle] + 0.0075075 prot_O14171 [cytoplasm] => decaprenyl diphosphate [lipid particle] + diphosphate [lipid particle]
   Genes: RER2 [YE54_SCHPO]

764. cis-prenyltransferase step 08 (No1)
   decaprenyl diphosphate [lipid particle] + isopentenyl diphosphate [lipid particle] + 0.0075075 prot_O14171 [cytoplasm] => diphosphate [lipid particle] + undecaprenyl diphosphate [lipid particle]
   Genes: RER2 [YE54_SCHPO]

765. cis-prenyltransferase step 09 (No1)
   isopentenyl diphosphate [lipid particle] + undecaprenyl diphosphate [lipid particle] + 0.0075075 prot_O14171 [cytoplasm] => diphosphate [lipid particle] + dodecaprenyl diphosphate [lipid particle]
   Genes: RER2 [YE54_SCHPO]

766. cis-prenyltransferase step 10 (No1)
   dodecaprenyl diphosphate [lipid particle] + isopentenyl diphosphate [lipid particle] + 0.0075075 prot_O14171 [cytoplasm] => diphosphate [lipid particle] + tridecaprenyl diphosphate [lipid particle]
   Genes: RER2 [YE54_SCHPO]

767. cis-prenyltransferase step 11 (No1)
   isopentenyl diphosphate [lipid particle] + tridecaprenyl diphosphate [lipid particle] + 0.0075075 prot_O14171 [cytoplasm] => diphosphate [lipid particle] + tetradecaprenyl diphosphate [lipid particle]
   Genes: RER2 [YE54_SCHPO]

768. cis-prenyltransferase step 12 (No1)
   isopentenyl diphosphate [lipid particle] + tetradecaprenyl diphosphate [lipid particle] + 0.0075075 prot_O14171 [cytoplasm] => diphosphate [lipid particle] + pentadecaprenyl diphosphate [lipid particle]
   Genes: RER2 [YE54_SCHPO]

769. cis-prenyltransferase step 13 (No1)
   isopentenyl diphosphate [lipid particle] + pentadecaprenyl diphosphate [lipid particle] + 0.0075075 prot_O14171 [cytoplasm] => diphosphate [lipid particle] + hexadecaprenyl diphosphate [lipid particle]
   Genes: RER2 [YE54_SCHPO]

770. cis-prenyltransferase step 14 (No1)
   hexadecaprenyl diphosphate [lipid particle] + isopentenyl diphosphate [lipid particle] + 0.0075075 prot_O14171 [cytoplasm] => diphosphate [lipid particle] + heptadecaprenyl diphosphate [lipid particle]
   Genes: RER2 [YE54_SCHPO]

771. cis-prenyltransferase step 15 (No1)
   heptadecaprenyl diphosphate [lipid particle] + isopentenyl diphosphate [lipid particle] + 0.0075075 prot_O14171 [cytoplasm] => diphosphate [lipid particle] + octadecaprenyl diphosphate [lipid particle]
   Genes: RER2 [YE54_SCHPO]

772. cis-prenyltransferase step 16 (No1)
   isopentenyl diphosphate [lipid particle] + octadecaprenyl diphosphate [lipid particle] + 0.0075075 prot_O14171 [cytoplasm] => diphosphate [lipid particle] + nonadecaprenyl diphosphate [lipid particle]
   Genes: RER2 [YE54_SCHPO]

773. cis-prenyltransferase step 17 (No1)
   isopentenyl diphosphate [lipid particle] + nonadecaprenyl diphosphate [lipid particle] + 0.0075075 prot_O14171 [cytoplasm] => diphosphate [lipid particle] + icosaprenyl diphosphate [lipid particle]
   Genes: RER2 [YE54_SCHPO]

774. cis-prenyltransferase step 18 (No1)
   icosaprenyl diphosphate [lipid particle] + isopentenyl diphosphate [lipid particle] + 0.0075075 prot_O14171 [cytoplasm] => diphosphate [lipid particle] + henicosaprenyl diphosphate [lipid particle]
   Genes: RER2 [YE54_SCHPO]

775. cis-prenyltransferase step 19 (No1)
   henicosaprenyl diphosphate [lipid particle] + isopentenyl diphosphate [lipid particle] + 0.0075075 prot_O14171 [cytoplasm] => diphosphate [lipid particle] + docosaprenyl diphosphate [lipid particle]
   Genes: RER2 [YE54_SCHPO]

776. cis-prenyltransferase step 15 (reversible) (No1)
   diphosphate [lipid particle] + octadecaprenyl diphosphate [lipid particle] + 4.5863e-06 prot_O14171 [cytoplasm] => heptadecaprenyl diphosphate [lipid particle] + isopentenyl diphosphate [lipid particle]
   Genes: RER2 [YE54_SCHPO]

777. cis-prenyltransferase step 14 (reversible) (No1)
   diphosphate [lipid particle] + heptadecaprenyl diphosphate [lipid particle] + 4.5863e-06 prot_O14171 [cytoplasm] => hexadecaprenyl diphosphate [lipid particle] + isopentenyl diphosphate [lipid particle]
   Genes: RER2 [YE54_SCHPO]

778. glycerol-3-phosphate dehydrogenase (fad) (No1)
   FAD [mitochondrion] + glycerol 3-phosphate [mitochondrion] + 7.6628e-05 prot_O14400 [cytoplasm] => dihydroxyacetone phosphate [mitochondrion] + FADH2 [mitochondrion]
   Genes: GUT2 [GPDM_SCHPO]

779. glycerol-3-phosphate dehydrogenase (NAD) (No1)
   dihydroxyacetone phosphate [mitochondrion] + H+ [mitochondrion] + NADH [mitochondrion] + 7.1225e-07 prot_P21696 [cytoplasm] => glycerol 3-phosphate [mitochondrion] + NAD [mitochondrion]
   Genes: GPD2 [GPD1_SCHPO]

780. itaconate-CoA ligase (ADP-forming) (No1)
   ATP [mitochondrion] + CoA [mitochondrion] + itaconate [mitochondrion] + 4.7241e-06 prot_O13750 [cytoplasm] + 4.7241e-06 prot_O94415 [cytoplasm] => ADP [mitochondrion] + itaconyl-CoA [mitochondrion] + phosphate [mitochondrion]
   Genes: LSC2 [SUCB_SCHPO] and LSC1 [SUCA_SCHPO]

781. itaconate-CoA ligase (ADP-forming) (reversible) (No1)
   ADP [mitochondrion] + itaconyl-CoA [mitochondrion] + phosphate [mitochondrion] + 1.2626e-05 prot_O13750 [cytoplasm] + 1.2626e-05 prot_O94415 [cytoplasm] => ATP [mitochondrion] + CoA [mitochondrion] + itaconate [mitochondrion]
   Genes: LSC2 [SUCB_SCHPO] and LSC1 [SUCA_SCHPO]

782. nucleoside diphosphate kinase (No1)
   ATP + dIDP + 1.3323e-07 prot_P49740 => ADP + dITP  (cytoplasm)
   Genes: YNK1 [NDK_SCHPO]

783. nucleoside diphosphate kinase (reversible) (No1)
   ADP + dITP + 1.213e-06 prot_P49740 => ATP + dIDP  (cytoplasm)
   Genes: YNK1 [NDK_SCHPO]

784. nucleoside diphosphate kinase (No1)
   ATP + dUDP + 1.3323e-07 prot_P49740 => ADP + dUTP  (cytoplasm)
   Genes: YNK1 [NDK_SCHPO]

785. nucleoside diphosphate kinase (reversible) (No1)
   ADP + dUTP + 1.213e-06 prot_P49740 => ATP + dUDP  (cytoplasm)
   Genes: YNK1 [NDK_SCHPO]

786. guanosine phosphorylase (No1)
   guanosine [mitochondrion] + phosphate [mitochondrion] + 4.7081e-06 prot_Q9UTG1 [cytoplasm] => alpha-D-ribose 1-phosphate(2-) [mitochondrion] + guanine [mitochondrion]
   Genes: PNP1 [PNPH_SCHPO]

787. guanosine phosphorylase (reversible) (No1)
   alpha-D-ribose 1-phosphate(2-) [mitochondrion] + guanine [mitochondrion] + 1.7581e-06 prot_Q9UTG1 [cytoplasm] => guanosine [mitochondrion] + phosphate [mitochondrion]
   Genes: PNP1 [PNPH_SCHPO]

788. UDPglucose 4-epimerase (No1)
   UDP-D-glucose + 9.5129e-07 prot_Q9Y7X5 => UDP-D-galactose  (cytoplasm)
   Genes: GAL10 [UGE1_SCHPO]

789. UDPglucose 4-epimerase (reversible) (No1)
   UDP-D-galactose + 9.5129e-07 prot_Q9Y7X5 => UDP-D-glucose  (cytoplasm)
   Genes: GAL10 [UGE1_SCHPO]

790. CDP-diacylglycerol synthase (1-16:0, 2-16:1), mitochondrial membrane (No1)
   phosphatidate (1-16:0, 2-16:1) [mitochondrial membrane] + CTP [mitochondrial membrane] + H+ [mitochondrial membrane] + 3.1141e-05 prot_Q9P381 [cytoplasm] => diphosphate [mitochondrial membrane] + CDP-diacylglycerol (1-16:0, 2-16:1) [mitochondrial membrane]
   Genes: CDS1 [CDSH_SCHPO]

791. CDP-diacylglycerol synthase (1-16:0, 2-16:1), mitochondrial membrane (reversible) (No1)
   diphosphate [mitochondrial membrane] + CDP-diacylglycerol (1-16:0, 2-16:1) [mitochondrial membrane] + 3.1141e-05 prot_Q9P381 [cytoplasm] => phosphatidate (1-16:0, 2-16:1) [mitochondrial membrane] + CTP [mitochondrial membrane] + H+ [mitochondrial membrane]
   Genes: CDS1 [CDSH_SCHPO]

792. CDP-diacylglycerol synthase (1-16:1, 2-16:1), mitochondrial membrane (No1)
   CTP [mitochondrial membrane] + H+ [mitochondrial membrane] + phosphatidate (1-16:1, 2-16:1) [mitochondrial membrane] + 3.1141e-05 prot_Q9P381 [cytoplasm] => diphosphate [mitochondrial membrane] + CDP-diacylglycerol (1-16:1, 2-16:1) [mitochondrial membrane]
   Genes: CDS1 [CDSH_SCHPO]

793. CDP-diacylglycerol synthase (1-16:1, 2-16:1), mitochondrial membrane (reversible) (No1)
   diphosphate [mitochondrial membrane] + CDP-diacylglycerol (1-16:1, 2-16:1) [mitochondrial membrane] + 3.1141e-05 prot_Q9P381 [cytoplasm] => CTP [mitochondrial membrane] + H+ [mitochondrial membrane] + phosphatidate (1-16:1, 2-16:1) [mitochondrial membrane]
   Genes: CDS1 [CDSH_SCHPO]

794. CDP-diacylglycerol synthase (1-18:0, 2-16:1), mitochondrial membrane (No1)
   CTP [mitochondrial membrane] + H+ [mitochondrial membrane] + phosphatidate (1-18:0, 2-16:1) [mitochondrial membrane] + 3.1141e-05 prot_Q9P381 [cytoplasm] => diphosphate [mitochondrial membrane] + CDP-diacylglycerol (1-18:0, 2-16:1) [mitochondrial membrane]
   Genes: CDS1 [CDSH_SCHPO]

795. CDP-diacylglycerol synthase (1-18:0, 2-16:1), mitochondrial membrane (reversible) (No1)
   diphosphate [mitochondrial membrane] + CDP-diacylglycerol (1-18:0, 2-16:1) [mitochondrial membrane] + 3.1141e-05 prot_Q9P381 [cytoplasm] => CTP [mitochondrial membrane] + H+ [mitochondrial membrane] + phosphatidate (1-18:0, 2-16:1) [mitochondrial membrane]
   Genes: CDS1 [CDSH_SCHPO]

796. CDP-diacylglycerol synthase (1-18:1, 2-16:1), mitochondrial membrane (No1)
   CTP [mitochondrial membrane] + H+ [mitochondrial membrane] + phosphatidate (1-18:1, 2-16:1) [mitochondrial membrane] + 3.1141e-05 prot_Q9P381 [cytoplasm] => diphosphate [mitochondrial membrane] + CDP-diacylglycerol (1-18:1, 2-16:1) [mitochondrial membrane]
   Genes: CDS1 [CDSH_SCHPO]

797. CDP-diacylglycerol synthase (1-18:1, 2-16:1), mitochondrial membrane (reversible) (No1)
   diphosphate [mitochondrial membrane] + CDP-diacylglycerol (1-18:1, 2-16:1) [mitochondrial membrane] + 3.1141e-05 prot_Q9P381 [cytoplasm] => CTP [mitochondrial membrane] + H+ [mitochondrial membrane] + phosphatidate (1-18:1, 2-16:1) [mitochondrial membrane]
   Genes: CDS1 [CDSH_SCHPO]

798. CDP-diacylglycerol synthase (1-16:0, 2-18:1), mitochondrial membrane (No1)
   CTP [mitochondrial membrane] + H+ [mitochondrial membrane] + phosphatidate (1-16:0, 2-18:1) [mitochondrial membrane] + 3.1141e-05 prot_Q9P381 [cytoplasm] => diphosphate [mitochondrial membrane] + CDP-diacylglycerol (1-16:0, 2-18:1) [mitochondrial membrane]
   Genes: CDS1 [CDSH_SCHPO]

799. CDP-diacylglycerol synthase (1-16:0, 2-18:1), mitochondrial membrane (reversible) (No1)
   diphosphate [mitochondrial membrane] + CDP-diacylglycerol (1-16:0, 2-18:1) [mitochondrial membrane] + 3.1141e-05 prot_Q9P381 [cytoplasm] => CTP [mitochondrial membrane] + H+ [mitochondrial membrane] + phosphatidate (1-16:0, 2-18:1) [mitochondrial membrane]
   Genes: CDS1 [CDSH_SCHPO]

800. CDP-diacylglycerol synthase (1-16:1, 2-18:1), mitochondrial membrane (No1)
   CTP [mitochondrial membrane] + H+ [mitochondrial membrane] + phosphatidate (1-16:1, 2-18:1) [mitochondrial membrane] + 3.1141e-05 prot_Q9P381 [cytoplasm] => diphosphate [mitochondrial membrane] + CDP-diacylglycerol (1-16:1, 2-18:1) [mitochondrial membrane]
   Genes: CDS1 [CDSH_SCHPO]

801. CDP-diacylglycerol synthase (1-16:1, 2-18:1), mitochondrial membrane (reversible) (No1)
   diphosphate [mitochondrial membrane] + CDP-diacylglycerol (1-16:1, 2-18:1) [mitochondrial membrane] + 3.1141e-05 prot_Q9P381 [cytoplasm] => CTP [mitochondrial membrane] + H+ [mitochondrial membrane] + phosphatidate (1-16:1, 2-18:1) [mitochondrial membrane]
   Genes: CDS1 [CDSH_SCHPO]